6-hydroxymethyl-dihydropterin diphosphate biosynthesis IV (Plasmodium) in Undaria pinnatifida
Subsystem of 16bestgem Undaria pinnatifida, a genome-scale metabolic model of Undaria pinnatifida. It holds 3 reactions and 3 genes.

1. GTP 7,8-8,9-dihydrolase (GTP-CYCLOHYDRO-I-RXN)
   GTP + H2O -> H+ + formate + 7,8-dihydroneopterin 3'-triphosphate  (cytosol)
   Genes: UNPIN0059CG0380

2. RXN-18377
   7,8-dihydroneopterin 3'-triphosphate -> 6-(hydroxymethyl)-7,8-dihydropterin + glycolaldehyde triphosphate  (cytosol)
   Genes: UNPIN0222CG0210

3. ATP:2-amino-4-hydroxy-6-hydroxymethyl-7,8-dihydropteridine (H2PTERIDINEPYROPHOSPHOKIN-RXN)
   6-(hydroxymethyl)-7,8-dihydropterin + ATP -> H+ + (7,8-dihydropterin-6-yl)methyl diphosphate + AMP  (cytosol)
   Genes: UNPIN0133CG0010

Genes: UNPIN0059CG0380, UNPIN0133CG0010, UNPIN0222CG0210